# Acarbose and validamycin biosynthesis - Paenibacillus algicola
KEGG pathway palo00525
Organism: Paenibacillus algicola (Prokaryotes > Bacteria > Bacilli > Paenibacillus)
Derived from the reference map by orthology, which does not show that the pathway is active here.
Class: Metabolism > Biosynthesis of other secondary metabolites

Reactions:
- D-Glucose 1-phosphate => dTDP-glucose. dTTP + D-Glucose 1-phosphate <=> Diphosphate + dTDP-glucose (R02328, EC 2.7.7.24). Catalysed by glucose-1-phosphate thymidylyltransferase: E6C60_1183, E6C60_3788.
- dTDP-glucose => dTDP-4-oxo-6-deoxy-D-glucose. dTDP-glucose <=> dTDP-4-oxo-6-deoxy-D-glucose + H2O (R06513, EC 4.2.1.46). Catalysed by dTDP-glucose 4,6-dehydratase: E6C60_3786.
